One subsystem of ecModel_batch_curated (Yeast-Species-GEMs, ec_Tetrapisispora_phaffii_GEM), a genome-scale metabolic model of Tetrapisispora phaffii: 18 reactions and 36 genes.

- ADP + GTP + H+ => P1-(5'-adenosyl),P4-(5'-guanosyl) tetraphosphate + phosphate in the cytoplasm. ATP adenylyltransferase (EC 2.7.7.5, 2.7.7.53), encoded by G8BUA1_TETPH.
- GDP + GTP + H+ => P(1),P(4)-bis(5'-guanosyl) tetraphosphate + phosphate in the cytoplasm. ATP adenylyltransferase (EC 2.7.7.5, 2.7.7.53), encoded by G8BUA1_TETPH.
- methanethiol + O-acetyl-L-homoserine => acetate + H+ + L-methionine in the cytoplasm. O-acetylhomoserine (thiol)-lyase (EC 2.5.1.47, 2.5.1.49), encoded by G8BUU7_TETPH.
- ADP + H+ + sulphate => 5'-adenylyl sulfate + phosphate in the cytoplasm. sulfate adenylyltransferase (ADP) (EC 2.7.7.5, 2.7.7.53), encoded by G8BUA1_TETPH.
- 5'-adenylyl sulfate + ATP + 6.3131e-05 prot_G8BQP8 => 3'-phospho-5'-adenylyl sulfate + ADP + H+ in the cytoplasm. adenylyl-sulfate kinase (No1), encoded by G8BQP8_TETPH.
- 3'-phospho-5'-adenylyl sulfate + TRX1 => adenosine 3',5'-bismonophosphate + 2 H+ + sulphite + TRX1 disulphide in the cytoplasm. phosphoadenylyl-sulfate reductase (thioredoxin) (EC 1.8.4.8), encoded by G8BWZ8_TETPH and G8BVE3_TETPH.
- adenosine 3',5'-bismonophosphate + H2O => AMP + phosphate in the cytoplasm. 3',5'-bisphosphate nucleotidase (EC 3.1.3.7), encoded by G8C0U8_TETPH.
- 5 H+ + 3 NADPH + sulphite => 3 H2O + hydrogen sulfide + 3 NADP(+) in the cytoplasm. sulfite reductase (NADPH2) (EC 1.8.1.2), encoded by G8BRC5_TETPH and G8BZP9_TETPH.
- hydrogen sulfide + O-acetyl-L-serine => acetate + H+ + L-cysteine in the cytoplasm. cysteine synthase (EC 2.5.1.47, 2.5.1.49), encoded by G8BUU7_TETPH.
- L-cysteine + O-acetyl-L-homoserine => acetate + H+ + L-cystathionine in the cytoplasm. cystathionine gamma-synthase (EC 2.5.1.48), encoded by G8BZR1_TETPH.
- hydrogen sulfide + O-acetyl-L-homoserine => acetate + H+ + L-homocysteine in the cytoplasm. O-acetylhomoserine (thiol)-lyase (EC 2.5.1.47, 2.5.1.49), encoded by G8BUU7_TETPH.
- ATP + H+ + sulphate + 0.00018643 prot_G8BNS0 => 5'-adenylyl sulfate + diphosphate in the cytoplasm. sulfate adenylyltransferase (No1), encoded by G8BNS0_TETPH.
- (R)-lactate [cytoplasm] + 2 ferricytochrome c [mitochondrion] => 2 ferrocytochrome c [mitochondrion] + pyruvate [cytoplasm]. (R)-lactate:ferricytochrome-c 2-oxidoreductase (EC 1.1.2.4, 1.1.99.-), encoded by (G8BUK4_TETPH and G8BUM8_TETPH) or (G8BUM8_TETPH and G8BNC7_TETPH).
- ferrocytochrome c [mitochondrion] + 1.266 H+ [mitochondrion] + 0.25 oxygen [mitochondrion] => ferricytochrome c [mitochondrion] + 0.633 H+ [cytoplasm] + 0.5 H2O [mitochondrion]. ferrocytochrome-c:oxygen oxidoreductase (EC 1.9.3.1), encoded by (G8BUM8_TETPH and G8BWU3_TETPH and G8BTT7_TETPH and G8BVX9_TETPH and G8BPG1_TETPH and G8BXD5_TETPH and G8BV24_TETPH) or (G8BUM8_TETPH and G8BWU3_TETPH and G8BTT7_TETPH and G8BVX8_TETPH and G8BPG1_TETPH and G8BXD5_TETPH and G8BV24_TETPH) or (G8BUM8_TETPH and G8BWU3_TETPH and G8BTT7_TETPH and G8BW25_TETPH and G8BPG1_TETPH and G8BXD5_TETPH and G8BV24_TETPH) or (G8C0R2_TETPH and G8BZZ2_TETPH and G8BV16_TETPH and G8BV88_TETPH and G8BZK7_TETPH and G8BUM0_TETPH).
- (R)-lactate + 2 ferricytochrome c => 2 ferrocytochrome c + pyruvate in the mitochondrion. (R)-lactate:ferricytochrome-c 2-oxidoreductase (EC 1.1.2.4, 1.1.99.-), encoded by G8BNC7_TETPH and G8BUM8_TETPH.
- 2 ferrocytochrome c [mitochondrion] + hydrogen peroxide [mitochondrion] + 2.7778e-07 prot_G8BU37 [cytoplasm] + 2.7778e-07 prot_G8BUM8 [cytoplasm] => 2 ferricytochrome c [mitochondrion] + 2 H2O [mitochondrion]. ferrocytochrome-c:hydrogen-peroxide oxidoreductase (No1), encoded by G8BUM8_TETPH and G8BU37_TETPH.
- (S)-lactate [cytoplasm] + 2 ferricytochrome c [mitochondrion] => 2 ferrocytochrome c [mitochondrion] + pyruvate [cytoplasm]. (S)-lactate:ferricytochrome-c 2-oxidoreductase (EC 1.1.2.3), encoded by G8BUM8_TETPH and G8BPC4_TETPH.
- 2 ferricytochrome c [mitochondrion] + 1.266 H+ [mitochondrion] + ubiquinol-6 [mitochondrion] + 2.6838e-06 prot_G8BUM8 [cytoplasm] + 2.6838e-06 prot_G8BQ79 [cytoplasm] + 2.6838e-06 prot_G8BQQ0 [cytoplasm] + 2.6838e-06 prot_G8BU26 [cytoplasm] + 2.6838e-06 prot_G8BVD2 [cytoplasm] + 2.6838e-06 prot_G8BX36 [cytoplasm] + 2.6838e-06 prot_G8BY11 [cytoplasm] + 2.6838e-06 prot_G8C1L7 [cytoplasm] => 2 ferrocytochrome c [mitochondrion] + 2.532 H+ [cytoplasm] + ubiquinone-6 [mitochondrion]. ubiquinol:ferricytochrome c reductase (No1), encoded by G8BY11_TETPH and G8BQ79_TETPH and G8C1L7_TETPH and G8BUM8_TETPH and G8BU26_TETPH and G8BQQ0_TETPH and G8BX36_TETPH and G8BVD2_TETPH.

Subsystem: Sulfur metabolism